# Secondary metabolism > terpenoids > carotenoid biosynthesis > xanthophylls > neoxanthin biosynthesis cofactor (NXD1)

Organism: Cardamine hirsuta
Source: MapMan bin assignment (PLAZA 5.0)

Genes assigned to this bin (1):
- CARHR027570

Identifier: 9.1.6.2.5
Parent bin: Secondary metabolism > terpenoids > carotenoid biosynthesis > xanthophylls
